KBase model GCF_000284235.1, a genome-scale metabolic model of Arcobacter sp. L: subsystems with one or two reactions
The model file names no subsystems; reactions are grouped by the subsystem or pathway that their identifiers have in BiGG, VMH, KEGG or MetaCyc, so a group may be only a fragment of its pathway.

Biosynthesis of siderophore group nonribosomal peptides
- H2O + Isochorismate => Pyruvate + 2,3-Dihydroxy-2,3-dihydrobenzoate in the cytosol. Isochorismate pyruvate-hydrolase (EC 3.3.2.1), encoded by ABLL_RS02140 and ABLL_RS00815.

Benzoate degradation
- NADP + (S)-3-Hydroxybutyryl-CoA <=> NADPH + H+ + Acetoacetyl-CoA in the cytosol. (S)-3-Hydroxybutanoyl-CoA:NADP+ oxidoreductase (EC 1.1.1.157), encoded by ABLL_RS00565.
- 2-Hydroxymuconate => 4-Oxalocrotonate in the cytosol. 4-oxalocrotonate tautomerase (EC 5.3.2.-, 5.3.2.6), encoded by ABLL_RS12435.

Cysteine Metabolism
- H2O + ATP + GTP + Sulfate <=> Phosphate + PPi + GDP + H+ + APS in the cytosol. Sulfate adenyltransferase, encoded by ABLL_RS14360 and ABLL_RS14365.
- H2S2O3 + O-Acetyl-L-serine + trdrd => Acetate + H+ + Sulfite + L-Cysteine + trdox in the cytosol. O3-acetyl-L-serine:thiosulfate 2-amino-2-carboxyethyltransferase (reducing, L-cysteine-forming) (EC 2.5.1.47, 2.5.1.49), encoded by ABLL_RS14345.

S-adenosyl-L-methionine cycle I
- S-Ribosylhomocysteine => Homocysteine + 4-5-dihydroxy-2-3-pentanedione in the cytosol. S-ribosylhomocysteine lyase (EC 4.4.1.21), encoded by ABLL_RS01150.

superpathway of (Kdo)2-lipid A biosynthesis
- D-Arabinose5-phosphate <=> D-Ribulose5-phosphate in the cytosol. D-arabinose-5-phosphate aldose-ketose-isomerase (EC 5.3.1.13), encoded by ABLL_RS00720.

(aminomethyl)phosphonate degradation
- H2O + PPi => 2 Phosphate + H+ in the cytosol. diphosphate phosphohydrolase (EC 3.6.1.1), encoded by ABLL_RS10400.

Taurine and hypotaurine metabolism
- ATP + Acetate <=> ADP + Acetylphosphate in the cytosol. ATP:acetate phosphotransferase (EC 2.7.2.1, 2.7.2.15), encoded by ABLL_RS03195 and ABLL_RS03210 and ABLL_RS03205.
- Phosphate + Acetyl-CoA <=> CoA + Acetylphosphate in the cytosol. acetyl-CoA:phosphate acetyltransferase (EC 2.3.1.8), encoded by ABLL_RS03200.

Transport, Vacuolar
- H2O [cytosol] => H2O [extracellular space]. H2Ot5, no gene assigned.
- L-Glutamate [extracellular space] + H+ [extracellular space] <=> L-Glutamate [cytosol] + H+ [cytosol]. GLUt2, encoded by ABLL_RS11270.

Inositol phosphate metabolism
- H2O + Inositol 1-phosphate => Phosphate + L-Inositol in the cytosol. 1D-myo-Inositol 1-phosphate phosphohydrolase (EC 3.1.3.25), encoded by ABLL_RS02980.
- H2O + Inositol 4-phosphate => Phosphate + L-Inositol in the cytosol. 1D-myo-Inositol 4-phosphate phosphohydrolase (EC 3.1.3.25), encoded by ABLL_RS02980.

Purine and Pyrimidine Biosynthesis
- S-Dihydroorotate + Menaquinone 8 => Orotate + Menaquinol 8 in the cytosol. dihydroorotic acid (menaquinone-8) (EC 1.3.3.1), encoded by ABLL_RS05665.

Methane metabolism
- H2O + D-fructose-1,6-bisphosphate <=> Phosphate + D-fructose-6-phosphate in the cytosol. D-Fructose-1,6-bisphosphate 1-phosphohydrolase (EC 3.1.3.11), encoded by ABLL_RS07850.
- D-fructose-1,6-bisphosphate <=> Glycerone-phosphate + Glyceraldehyde3-phosphate in the cytosol. D-fructose-1,6-bisphosphate D-glyceraldehyde-3-phosphate-lyase (glycerone-phosphate-forming) (EC 4.1.2.13), encoded by ABLL_RS02570.

Cyanoamino acid metabolism
- L-Glutamate + L-3-Cyanoalanine <=> H2O + gamma-Glutamyl-beta-cyanoalanine in the cytosol. (5-Glutamyl)-peptide:amino-acid 5-glutamyltransferase (EC 2.3.2.2), encoded by ABLL_RS05220.

superpathway of phospholipid biosynthesis I (bacteria)
- Glycerol-3-phosphate + strcoa => CoA + 1-octadecanoyl-sn-glycerol 3-phosphate in the cytosol. acyl-CoA:sn-glycerol-3-phosphate 1-O-acyltransferase (EC 2.3.1.15), encoded by ABLL_RS13085 and ABLL_RS02075.

Carbon fixation in photosynthetic organisms
- Sedoheptulose 1,7-bisphosphate <=> Glycerone-phosphate + D-Erythrose4-phosphate in the cytosol. Sedoheptulose 1,7-bisphosphate D-glyceraldehyde-3-phosphate-lyase (EC 4.1.2.-, 4.1.2.13), encoded by ABLL_RS02570.
- D-fructose-6-phosphate + Glyceraldehyde3-phosphate <=> D-Xylulose5-phosphate + D-Erythrose4-phosphate in the cytosol. D-Fructose 6-phosphate:D-glyceraldehyde-3-phosphate glycolaldehyde transferase (EC 2.2.1.1), encoded by ABLL_RS01570.

Peptidoglycan Metabolism
- ATP + NH3 + Undecaprenyl-diphospho-N-acetylmuramoyl-(N-acetylglucosamine)-L-alanyl-D-glutamyl-L-lysyl-D-alanyl-D-alanine => ADP + Phosphate + H+ + Undecaprenyl-diphospho-N-acetylmuramoyl-(N-acetylglucosamine)-L-alanyl-D-glutaminyl-L-lysyl-D-alanyl-D-alanine in the cytosol. Undecaprenyl-diphospho-N-acetylmuramoyl-(N-acetylglucosamine)- (EC 6.3.1.2), encoded by ABLL_RS12675.

Aminobenzoate degradation
- H2O + Benzamide => NH3 + Benzoate in the cytosol. Acylamide aminohydrolase (EC 3.5.1.4), encoded by ABLL_RS11420.
- H2O + 4-Nitrophenyl phosphate => Phosphate + PNP in the cytosol. 4-Nitrophenyl phosphate phosphohydrolase (EC 3.1.3.1, 3.1.3.2, 3.1.3.41), encoded by ABLL_RS14625.

Starch and sucrose metabolism
- H2O + CELB => 2 beta-D-Glucose in the cytosol. cellobiose glucohydrolase (EC 3.2.1.21), encoded by ABLL_RS04485 and ABLL_RS04480.
- H2O + CELB => 2 D-Glucose in the cytosol. cellobiose glucohydrolase (EC 3.2.1.21, 3.2.1.74), encoded by ABLL_RS04480 and ABLL_RS04485.

Pentose and glucuronate interconversions
- UTP + Glucose-1-phosphate <=> PPi + UDP-glucose in the cytosol. UTP:alpha-D-glucose-1-phosphate uridylyltransferase (EC 2.7.7.9), encoded by ABLL_RS05440.

Lipoic acid metabolism
- ATP + Lipoate <=> PPi + Lipoyl-AMP in the cytosol. ATP:lipoate adenylyltransferase (EC 2.7.7.63), encoded by ABLL_RS08525.

superoxide radicals degradation
- 2 H+ + 2 O2- => O2 + H2O2 in the cytosol. Superoxide:superoxide oxidoreductase (EC 1.15.1.1), encoded by ABLL_RS10395.

superpathway of chorismate metabolism
- H2O + GTP => Formate + H+ + 7,8-Dihydroneopterin 3'-triphosphate in the cytosol. GTP 7,8-8,9-dihydrolase (EC 3.5.4.16), encoded by ABLL_RS10860.
- 1-4-Dihydroxy-2-naphthoate + Farnesylfarnesylgeraniol => CO2 + PPi + 2-Demethylmenaquinol 8 in the cytosol. 1,4-dihydroxy-2-naphthoate octaprenyltransferase (EC 2.5.1.74), no gene assigned.

TCA cycle VII (acetate-producers)
- L-Malate + Ubiquinone-8 => Oxaloacetate + Ubiquinol-8 in the cytosol. FAD-dependent malate dehydrogenase (EC 1.1.5.4, 1.1.99.16), encoded by ABLL_RS03320.

Galactose metabolism
- UDP-glucose <=> UDP-galactose in the cytosol. UDPglucose 4-epimerase (EC 5.1.3.2), encoded by ABLL_RS04105.

Oxidoreduction of electron transfer metabolites
- NADH [cytosol] + 4.5 H+ [cytosol] + Ubiquinone-8 [cytosol] <=> NAD [cytosol] + 3.5 H+ [extracellular space] + Ubiquinol-8 [cytosol]. NADH dehydrogenase (ubiquinone-8 & 3.5 protons) (EC 1.6.5.3), encoded by ABLL_RS13865 and ABLL_RS13840 and ABLL_RS02300 and ABLL_RS02270 and ABLL_RS13870 and ABLL_RS13820 and ABLL_RS13810 and ABLL_RS02320 and ABLL_RS02330 and ABLL_RS13875 and ABLL_RS02310 and ABLL_RS13815 and ABLL_RS13830 and ABLL_RS02285 and ABLL_RS13825 and ABLL_RS13835 and ABLL_RS13845 and ABLL_RS02275 and ABLL_RS02315 and ABLL_RS02280 and ABLL_RS13860 and ABLL_RS02290 and ABLL_RS02325 and ABLL_RS02265 and ABLL_RS13855 and ABLL_RS02295.

rubber biosynthesis
- Isopentenyldiphosphate + Farnesyldiphosphate => PPi + H+ + trans,trans,cis-Geranylgeranyl diphosphate in the cytosol. Farnesyl diphosphate:Isopentenyl diphosphate farnesyl cistransferase (EC 2.5.1.-), encoded by ABLL_RS13680.

Alanine and Aspartate Metabolism
- H2O + FAD + H+ + D-Alanine <=> NH3 + Pyruvate + FADH2 in the cytosol. D-Amino acid dehydrogenase (EC 1.4.99.1), encoded by ABLL_RS04950.

Butanoate metabolism
- NADH + H+ + Butanal <=> NAD + n-Butanol in the cytosol. rxn02527 (EC 1.1.1.-), encoded by ABLL_RS08345 and ABLL_RS07105.
- ATP + CoA + Acetoacetate => PPi + AMP + H+ + Acetoacetyl-CoA in the cytosol. Acetoacetate:CoA ligase (AMP-forming) (EC 6.2.1.16), encoded by ABLL_RS09720 and ABLL_RS07045.

Fructose and mannose metabolism
- D-fructose-1-phosphate <=> Glycerone-phosphate + D-Glyceraldehyde in the cytosol. D-Fructose 1-phosphate D-glyceraldehyde-3-phosphate-lyase (EC 4.1.2.13), encoded by ABLL_RS02570.
- D-mannose-6-phosphate <=> D-Mannose1-phosphate in the cytosol. D-Mannose 6-phosphate 1,6-phosphomutase (EC 5.4.2.8), encoded by ABLL_RS05445 and ABLL_RS11415.

Glutathione metabolism
- H2O + GSH <=> L-Glutamate + Cys-Gly in the cytosol. glutathione gamma-glutamylaminopeptidase (EC 2.3.2.2, 3.4.19.13), encoded by ABLL_RS05220.
- H2O + Cys-Gly <=> Glycine + L-Cysteine in the cytosol. L-cysteinylglycine dipeptidase (EC 3.4.11.1, 3.4.11.2, 3.4.11.23), encoded by ABLL_RS05060 or ABLL_RS04240 or ABLL_RS03175 or ABLL_RS08295.

ATP biosynthesis
- ADP [cytosol] + Phosphate [cytosol] + 4 H+ [extracellular space] <=> H2O [cytosol] + ATP [cytosol] + 3 H+ [cytosol]. F(1)-ATPase (EC 3.6.3.14, 7.1.2.2), encoded by ABLL_RS10500 and ABLL_RS10490 and ABLL_RS10505 and ABLL_RS10495 and ABLL_RS10485.

Alternate Carbon Metabolism
- H2O + Arbutin-6P <=> D-glucose-6-phosphate + Quinol in the cytosol. Arbutin 6-phosphate glucohydrolase (EC 3.2.1.86), encoded by ABLL_RS04485 and ABLL_RS04480.

Carbohydrates and related molecules
- H2O + Salicin-6P => D-glucose-6-phosphate + Saligenin in the cytosol. 6-phospho-beta-glucosidase, encoded by ABLL_RS04480 and ABLL_RS04485.

adenosylcobalamin biosynthesis II (aerobic)
- S-Adenosyl-L-methionine + UroporphyrinogenIII <=> S-Adenosyl-homocysteine + H+ + Precorrin 1 in the cytosol. S-adenosyl-L-methionine:uroporphyrinogen-III C-methyltransferase (EC 2.1.1.107), encoded by ABLL_RS07120 and ABLL_RS02510.
- S-Adenosyl-L-methionine + Precorrin 1 <=> S-Adenosyl-homocysteine + Precorrin 2 in the cytosol. S-adenosyl-L-methionine:precorrin-1 C-methyltransferase (EC 2.1.1.107), encoded by ABLL_RS07120 and ABLL_RS02510.

D-Alanine metabolism
- L-Alanine <=> D-Alanine in the cytosol. alanine racemase (EC 5.1.1.1), encoded by ABLL_RS05125.
- ATP + 2 D-Alanine => ADP + Phosphate + H+ + Ala-Ala in the cytosol. D-AlanineD-Alanine ligase (ADP-forming) (EC 6.3.2.4), no gene assigned.

aerobic respiration I (cytochrome c)
- NADH + H+ + Ubiquinone-8 => NAD + Ubiquinol-8 in the cytosol. dihydronicotinamide adenine dinucleotide-coenzyme Q reductase (EC 1.6.5.2, 1.6.5.3, 1.6.5.9), encoded by ABLL_RS13925 and ABLL_RS00525.
- Succinate + Ubiquinone-8 <=> Fumarate + Ubiquinol-8 in the cytosol. fumarate reductase complex (i.e. FRD, involved in anaerobic respiration, repressed in aerobic respiration) (EC 1.3.5.1, 1.3.99.1), encoded by (ABLL_RS02255 and ABLL_RS00070 and ABLL_RS00690) or (ABLL_RS02255 and ABLL_RS00690 and ABLL_RS00070 and ABLL_RS00685 and ABLL_RS02250).

Synthesis and degradation of ketone bodies
- Succinyl-CoA + Acetoacetate <=> Succinate + Acetoacetyl-CoA in the cytosol. succinyl-CoA:acetoacetate CoA-transferase (EC 2.8.3.5), encoded by ABLL_RS00585 or ABLL_RS00580.

enterobacterial common antigen biosynthesis
- UDP-N-acetylglucosamine + Undecaprenylphosphate <=> UMP + Undecaprenyl diphospho N-acetyl-glucosamine in the cytosol. UDP-N-acetyl-D-glucosamine:undecaprenyl-phosphate N-acetyl-D-glucosamine phosphotransferase (EC 2.7.8.33), encoded by ABLL_RS04200.

long-chain fatty acid activation
- ATP + CoA + ocdca => PPi + AMP + H+ + strcoa in the cytosol. acyl-coenzyme A ligase (EC 6.2.1.3), encoded by ABLL_RS09720 and ABLL_RS07045.
- ATP + CoA + Myristic acid => PPi + AMP + H+ + Myristoyl-CoA in the cytosol. acyl-coenzyme A ligase (EC 6.2.1.3), encoded by ABLL_RS09720 and ABLL_RS07045.

Methionine and cysteine metabolism
- Succinate + H+ + Cystathionine <=> L-Cysteine + O-Succinyl-L-homoserine in the cytosol. O-Succinyl-L-homoserine succinate-lyase (adding cysteine) (EC 2.5.1.48), encoded by ABLL_RS11150.

Valine, leucine, and isoleucine metabolism
- NAD + 3-Hydroxyisobutyrate <=> NADH + H+ + 3-Oxo-2-methylpropanoate in the cytosol. 3-Hydroxy-2-methylpropanoate:NAD+ oxidoreductase (EC 1.1.1.31), encoded by ABLL_RS09730.
- NAD + 2-Isopropylmalate => NADH + CO2 + 4MOP in the cytosol. 3-isopropylmalate dehydrogenase, no gene assigned.

Central Metabolism
- CO2 + H+ + Succinyl-CoA + Reducedferredoxin <=> CoA + 2-Oxoglutarate + Oxidizedferredoxin in the cytosol. 2-oxoglutarate synthase (rev) (EC 1.2.7.3), encoded by ABLL_RS05580 or ABLL_RS05570 or ABLL_RS05575 or ABLL_RS05585.

Carbon fixation pathways in prokaryotes
- Fumarate + FADH2 => FAD + Succinate + H+ in the cytosol. Succinate:(acceptor) oxidoreductase (EC 1.3.99.1), encoded by ABLL_RS02255 and ABLL_RS00690 and ABLL_RS00070 and ABLL_RS00685 and ABLL_RS02250.

Channel-type facilitator
- H+ [extracellular space] + K+ [cytosol] <=> H+ [cytosol] + K+ [extracellular space]. potassium transport out via proton antiport (EC 2.A.37.-.-), encoded by ABLL_RS08195 or ABLL_RS08190.

Styrene degradation
- H2O + Acrylamide => NH3 + Acrylate in the cytosol. AMID5 (EC 3.5.1.4), encoded by ABLL_RS11420.

Nucleotide Metabolism
- AMP + Triphosphate <=> ADP + PPi in the cytosol. adenylate kinase (Inorganic triphosphate), encoded by ABLL_RS05110 and ABLL_RS05105.

arsenic detoxification (mammals)
- Arsenite [cytosol] <=> Arsenite [extracellular space]. arsenite transporter via uniport, encoded by ABLL_RS01610.

superpathway of histidine, purine, and pyrimidine biosynthesis
- S-Dihydroorotate + Ubiquinone-8 => Orotate + Ubiquinol-8 in the cytosol. (S)-dihydroorotate:quinone oxidoreductase (EC 1.3.3.1, 1.3.5.2), encoded by ABLL_RS05665.

Transport, Outer Membrane Porin
- K+ [extracellular space] <=> K+ [cytosol]. Potassium uptake (EC 1.A.1.-.-), encoded by ABLL_RS02650 and ABLL_RS11355 and ABLL_RS14135.

Tryptophan metabolism
- H2O + Indole-3-acetamide => NH3 + Indoleacetate in the cytosol. Indole-3-acetamide amidohydrolase (EC 3.5.1.4), encoded by ABLL_RS11420.

superpathway of purine nucleotides de novo biosynthesis II
- ATP + Formate + GAR => ADP + Phosphate + H+ + N-Formyl-GAR in the cytosol. glycinamide ribonucleotide transformylase (EC 2.1.2.-), encoded by ABLL_RS00940.

Fatty acid activation
- ATP + CoA + octadecenoate => PPi + AMP + Octadecenoyl-CoA in the cytosol. fatty-acid--CoA ligase (octadecenoate), encoded by ABLL_RS09720 and ABLL_RS07045.

Glycerolipid metabolism
- H2O + NAD + D-Glyceraldehyde => NADH + 2 H+ + Glycerate in the cytosol. D-Glyceraldehyde:NAD+ oxidoreductase (EC 1.2.1.3), encoded by ABLL_RS02585.
- ATP + Glycerol => ADP + H+ + Glycerol-3-phosphate in the cytosol. ATP:glycerol 3-phosphotransferase (EC 2.7.1.30), no gene assigned.

Lipid A-core biosynthesis (E. coli K-12)
- 3 H+ + kdo2-lipid a + ADP-L-glycero-D-manno-heptose => ADP + heptosyl-kdo2-lipidA in the cytosol. heptosyltransferase I (LPS core synthesis) (EC 2.4.-.-), no gene assigned.
- ADP-L-glycero-D-manno-heptose + heptosyl-kdo2-lipidA => ADP + heptosyl-heptosyl-kdo2-lipidA in the cytosol. heptosyltransferase II (LPS core synthesis) (EC 2.-.-.-), no gene assigned.

Lipids
- 12 NADPH + Acetyl-CoA + 17 H+ + 6 Malonyl-CoA => 5 H2O + 12 NADP + 7 CoA + 6 CO2 + Myristic acid in the cytosol. b-ketoacyl synthetase (n-C14:0), no gene assigned.

Toluene degradation
- H2O + NADP + p-Hydroxybenzaldehyde => NADPH + 2 H+ + 4-Hydroxybenzoate in the cytosol. 4-Hydroxybenzaldehyde:NADP+ oxidoreductase (EC 1.2.1.7), no gene assigned.

L-leucine degradation I
- NAD + CoA + 4MOP => NADH + CO2 + Isovaleryl-CoA in the cytosol. 4-methyl-2-oxopentanoate:NAD+ oxidoreductase (CoA-mehtylpropanoylating) (EC 1.2.1.25), no gene assigned.

Fatty acid synthesis
- 16 NADPH + 15 H+ + Acetoacetyl-ACP + 7 Malonyl-acyl-carrierprotein- => 8 H2O + 16 NADP + 7 CO2 + 7 ACP + Octadecanoyl-ACP in the cytosol. Fatty acid biosynthesis (n-C18:0), no gene assigned.

L-lysine biosynthesis I
- Pyruvate + L-Aspartate4-semialdehyde => 2 H2O + H+ + Dihydrodipicolinate in the cytosol. L-Aspartate-4-semialdehyde hydro-lyase (adding pyruvate and cyclizing) (EC 4.2.1.52), no gene assigned.

Teichoic acid biosynthesis
- Isopentenyldiphosphate + all-trans-Hexaprenyl diphosphate => PPi + H+ + all-trans-Heptaprenyl diphosphate in the cytosol. trans-hexaprenyltranstransferase (EC 2.5.1.-, 2.5.1.30), no gene assigned.